Pathway: Tyrosine metabolism - Thermosediminibacter oceani
KEGG pathway toc00350
Organism: Thermosediminibacter oceani (Prokaryotes > Bacteria > Clostridia > Thermosediminibacter)
Projected from a reference pathway through KEGG orthologs, so not all of it need apply to this organism.
Class: Metabolism > Amino acid metabolism

Reactions
  L-Tyrosine <=> 3-(4-Hydroxyphenyl)pyruvate. L-Tyrosine + 2-Oxoglutarate <=> 3-(4-Hydroxyphenyl)pyruvate + L-Glutamate (R00734, EC 2.6.1.1, 2.6.1.9). Catalysed by aspartate aminotransferase: Toce_1173; histidinol-phosphate aminotransferase: Toce_1416.
  Tyramine => 4-Hydroxyphenylacetaldehyde. Tyramine + H2O + Oxygen <=> 4-Hydroxyphenylacetaldehyde + Ammonia + Hydrogen peroxide (R02382, EC 1.4.3.4). Catalysed by monoamine oxidase: Toce_0324.
  Dopamine => 3,4-Dihydroxyphenylacetaldehyde. Dopamine + H2O + Oxygen <=> 3,4-Dihydroxyphenylacetaldehyde + Ammonia + Hydrogen peroxide (R04300, EC 1.4.3.4). Catalysed by monoamine oxidase: Toce_0324.
  3-Methoxytyramine => 3-Methoxy-4-hydroxyphenylacetaldehyde. 3-Methoxytyramine + H2O + Oxygen <=> 3-Methoxy-4-hydroxyphenylacetaldehyde + Hydrogen peroxide + Ammonia (R04890, EC 1.4.3.4). Catalysed by monoamine oxidase: Toce_0324.
  L-Noradrenaline => 3,4-Dihydroxymandelaldehyde. L-Noradrenaline + H2O + Oxygen <=> 3,4-Dihydroxymandelaldehyde + Ammonia + Hydrogen peroxide (R02532, EC 1.4.3.4). Catalysed by monoamine oxidase: Toce_0324.
  L-Normetanephrine => 3-Methoxy-4-hydroxyphenylglycolaldehyde. L-Normetanephrine + H2O + Oxygen <=> 3-Methoxy-4-hydroxyphenylglycolaldehyde + Ammonia + Hydrogen peroxide (R04893, EC 1.4.3.4). Catalysed by monoamine oxidase: Toce_0324.
  L-Adrenaline => 3,4-Dihydroxymandelaldehyde. L-Adrenaline + H2O + Oxygen <=> 3,4-Dihydroxymandelaldehyde + Methylamine + Hydrogen peroxide (R02919, EC 1.4.3.4). Catalysed by monoamine oxidase: Toce_0324.
  L-Metanephrine => 3-Methoxy-4-hydroxyphenylglycolaldehyde. L-Metanephrine + H2O + Oxygen <=> 3-Methoxy-4-hydroxyphenylglycolaldehyde + Hydrogen peroxide + Methylamine (R04894, EC 1.4.3.4). Catalysed by monoamine oxidase: Toce_0324.

Compounds on the reference map, across all species
Pyruvate; Succinate; L-Tyrosine; Fumarate; Phenol; Acetoacetate; Succinate semialdehyde; 3,4-Dihydroxy-L-phenylalanine; Tyramine; Hydroquinone; Homogentisate; L-Noradrenaline; 2,5-Dihydroxybenzoate; 4-Hydroxyphenylacetate; L-Adrenaline; 4-Coumarate; Dopaquinone; 4-Maleylacetoacetate; 3,5-Diiodo-L-tyrosine; 4-Fumarylacetoacetate; 3,4-Dihydroxyphenylacetate; 3-(4-Hydroxyphenyl)pyruvate; Maleic acid; L-Dopachrome; Thyroxine; Rosmarinate; Maleylpyruvate; N-Methyltyramine; Triiodothyronine; 3-Fumarylpyruvate; 3-Iodo-L-tyrosine; 2-Oxohept-3-enedioate; 4-Chlorophenylacetate; Dopamine; 4-Hydroxyphenylacetaldehyde; (R)-3-(4-Hydroxyphenyl)lactate; 3,4-Dihydroxyphenylacetaldehyde; 3-(3,4-Dihydroxyphenyl)pyruvate; 5-Carboxy-2-oxohept-3-enedioate; 5,6-Dihydroxyindole-2-carboxylate; 5-Carboxymethyl-2-hydroxymuconate; 3-Amino-3-(4-hydroxyphenyl)propanoate; 2-Hydroxy-5-carboxymethylmuconate semialdehyde; 4-(L-Alanin-3-yl)-2-hydroxy-cis,cis-muconate 6-semialdehyde; 5-(L-Alanin-3-yl)-2-hydroxy-cis,cis-muconate 6-semialdehyde; 4-Hydroxyphenylacetyl-CoA; 2-Hydroxy-3-(4-hydroxyphenyl)propenoate; 3,4-Dihydroxyphenylethyleneglycol; 3,4-Dihydroxymandelaldehyde; 5,6-Dihydroxyindole; Indole-5,6-quinone; 3,4-Dihydroxymandelate; 3-Methoxy-4-hydroxyphenylacetaldehyde; Homovanillate; 3-Methoxy-4-hydroxyphenylglycolaldehyde; 3-Methoxy-4-hydroxymandelate; Gentisate aldehyde; 3-Methoxytyramine; L-Metanephrine; L-Normetanephrine; 3-Hydroxyphenylacetate; 3-Methoxy-4-hydroxyphenylethyleneglycol; 4-Hydroxyphenylacetylglutamic acid; p-Hydroxyphenylacetylglycine; 2-Hydroxyhepta-2,4-dienedioate; 2-Carboxy-2,3-dihydro-5,6-dihydroxyindole; 4-Hydroxyphenylethanol; Salidroside; Stizolobate; Stizolobinate; Hordenine; 2,4-Dihydroxyhept-2-enedioate; 3,4-Dihydroxyphenylpropanoate; Cysteinyldopa; Phaeomelanin; Eumelanin; 5,6-Indolequinone-2-carboxylic acid; (R)-3-(3,4-Dihydroxyphenyl)lactate

Related pathways
  Citrate cycle (TCA cycle); Phenylalanine metabolism; Phenylalanine, tyrosine and tryptophan biosynthesis; Pyruvate metabolism; Dioxin degradation; Butanoate metabolism
